Gardnerella sp. DNF00186

Carbohydrate-active enzymes of this genome, by CAZy family (locus or protein name [GenBank protein]).
Taxonomy ID: 2749044
Lineage: cellular organisms; Bacteria; Bacillati; Actinomycetota; Actinomycetes; Bifidobacteriales; Bifidobacteriaceae; Gardnerella; unclassified Gardnerella
Glycoside Hydrolases (GH) in 16 proteins; GlycosylTransferases (GT) in 13 proteins; Carbohydrate-Binding Modules (CBM) in 7 proteins

GH13
  HXT22_03905 [XQU33925.1]
  HXT22_00515 [XQU33334.1]
  HXT22_00315 [XQU33300.1]
  HXT22_00420 [XQU33316.1]
  HXT22_00400 [XQU33312.1]
GH13+CBM25+CBM41+CBM41+CBM48+GH13
  HXT22_03900 (PulA) [XQU34448.1]
GH25
  HXT22_03045 [XQU33767.1]
  HXT22_00990 [XQU34408.1]
GH31
  HXT22_00525 [XQU33335.1]
GH38
  HXT22_01665 [XQU33529.1]
GH77
  HXT22_00490 (MalQ) [XQU33329.1]
  HXT22_05650 (MalQ) [XQU34222.1]
GHnc
  HXT22_05125 [XQU34126.1]
GT2
  HXT22_01240 [XQU34416.1]
  HXT22_01045 [XQU33427.1]
  HXT22_02535 [XQU33683.1]
  HXT22_01000 [XQU33418.1]
GT4
  HXT22_04915 [XQU34467.1]
  HXT22_01040 [XQU33426.1]
GT28
  HXT22_01415 [XQU33484.1]
GT35
  HXT22_00115 [XQU33265.1]
GT51
  HXT22_00575 [XQU33345.1]
  HXT22_05365 [XQU34166.1]
GT119
  HXT22_01410 [XQU33483.1]
  HXT22_00065 [XQU33255.1]
GTnc
  HXT22_04000 (fragment) [XQU33941.1]
CBM48+GH13
  HXT22_03965 (GlgB) [XQU33934.1]
  HXT22_00495 (PulA) [XQU33330.1]
  HXT22_03855 (GlgX) [XQU33916.1]
CBM50
  HXT22_04080 [XQU33955.1]